Organism: Arthrobacter pigmenti. Proteins placed by automatic annotation (unreviewed entries).

Member: phosphatidylglycerol--prolipoprotein diacylglyceryl transferase (EC 2.5.1.145). Genes: lgt (BJ994_001347, A0A846RVI4)
  L-cysteinyl-[prolipoprotein] + a 1,2-diacyl-sn-glycero-3-phospho-(1'-sn-glycerol) = an S-1,2-diacyl-sn-glyceryl-L-cysteinyl-[prolipoprotein] + sn-glycerol 1-phosphate + H(+) [RHEA:56712]

Pathway: lipoprotein biosynthesis (diacylglyceryl transfer) (protein modification) in Arthrobacter pigmenti.
